Pathway: Sulfur metabolism - Lagenorhynchus albirostris (white-beaked dolphin)
KEGG pathway lalb00920
Organism: Lagenorhynchus albirostris (white-beaked dolphin) (Eukaryotes > Animals > Mammals > Artiodactyla)
Derived from the reference map by orthology, which does not show that the pathway is active here.
Class: Metabolism > Energy metabolism

Sulfur is an essential element for life and the metabolism of organic sulfur compounds plays an important role in the global sulfur cycle. Sulfur occurs in various oxidation states ranging from +6 in sulfate to -2 in sulfide (H2S). Sulfate reduction can occur in both an energy consuming assimilatory pathway and an energy producing dissimilatory pathway. The assimilatory pathway, which is found in a wide range of organisms, produces reduced sulfur compounds for the biosynthesis of S-containing amino acids and does not lead to direct excretion of sulfide. In the dissimilatory pathway, which is restricted to obligatory anaerobic bacterial and archaeal lineages, sulfate (or sulfur) is the terminal electron acceptor of the respiratory chain producing large quantities of inorganic sulfide. Both pathways start from the activation of sulfate by reaction with ATP to form adenylyl sulfate (APS). In the assimilatory pathway APS is converted to 3'-phosphoadenylyl sulfate (PAPS) and then reduced to sulfite, and sulfite is further reduced to sulfide by the assimilatory sulfite reductase. In the dissimilatory pathway APS is directly reduced to sulfite, and sulfite is further reduced to sulfide by the dissimilatory sulfite reductase. The capacity for oxidation of sulfur is quite widespread among bacteria and archaea, comprising phototrophs and chemolithoautotrophs. The SOX (sulfur-oxidation) system is a well-known sulfur oxidation pathway and is found in both photosynthetic and non-photosynthetic sulfur-oxidizing bacteria. Green sulfur bacteria and purple sulfur bacteria carry out anoxygenic photosynthesis with reduced sulfur compounds such as sulfide and elemental sulfur, as well as thiosulfate (in some species with the SOX system), as the electron donor for photoautotrophic growth. In some chemolithoautotrophic sulfur oxidizers (such as Thiobacillus denitrificans), it has been suggested that dissimilatory sulfur reduction enzymes operate in the reverse direction, forming a sulfur oxidation pathway from sulfite to APS and then to sulfate.

## Reactions
  Sulfate <=> Adenylyl sulfate. ATP + Sulfate <=> Diphosphate + Adenylyl sulfate (R00529, EC 2.7.7.4). Catalysed by 3'-phosphoadenosine 5'-phosphosulfate synthase: PAPSS2 (132507597), PAPSS1 (132519973).
  Adenylyl sulfate => 3'-Phosphoadenylyl sulfate. ATP + Adenylyl sulfate <=> ADP + 3'-Phosphoadenylyl sulfate (R00509, EC 2.7.1.25). Catalysed by 3'-phosphoadenosine 5'-phosphosulfate synthase: PAPSS2, PAPSS1.
  3'-Phosphoadenylyl sulfate => Adenylyl sulfate. 3'-Phosphoadenylyl sulfate + H2O <=> Adenylyl sulfate + Orthophosphate (R00508, EC 3.1.3.7). Catalysed by 3'(2'), 5'-bisphosphate nucleotidase: BPNT1 (132515689); Golgi-resident PAP phosphatase: BPNT2 (132507770).
  Sulfite => Sulfate. Sulfite + Oxygen + H2O <=> Sulfate + Hydrogen peroxide (R00533, EC 1.8.3.1). Catalysed by sulfite oxidase: SUOX (132529436).
  Hydrogen sulfide => S-Sulfanylglutathione. Hydrogen sulfide + Glutathione + Quinone <=> S-Sulfanylglutathione + Hydroquinone (R11929, EC 1.8.5.8). Catalysed by eukaryotic sulfide quinone oxidoreductase: SQOR (132520648).
  S-Sulfanylglutathione => Sulfite. S-Sulfanylglutathione + Oxygen + H2O <=> Glutathione + Sulfite (R08678, EC 1.13.11.18). Catalysed by sulfur dioxygenase: ETHE1 (132509342).
  Methanethiol => Hydrogen sulfide. Methanethiol + Oxygen + H2O <=> Hydrogen sulfide + Formaldehyde + Hydrogen peroxide (R01851, EC 1.8.3.4). Catalysed by methanethiol oxidase: SELENBP1 (132514193).
  Thiosulfate => Sulfite. Thiosulfate + Cyanide ion <=> Sulfite + Thiocyanate (R01931, EC 2.8.1.1). Catalysed by thiosulfate/3-mercaptopyruvate sulfurtransferase: MPST (132530065), TST (132530067).
